A KEGG organism pathway
Organism: Komagataeibacter nataicola (Prokaryotes > Bacteria > Alphaproteobacteria > Komagataeibacter)
Projected from a reference pathway through KEGG orthologs, so not all of it need apply to this organism.

## Genes
  B0W47_02300: transcription-repair coupling factor [K03723; EC 5.6.2.4]
  B0W47_12280: excinuclease ABC subunit A [K03701]
  B0W47_10865: excinuclease ABC subunit A [K03701]
  B0W47_13195: excinuclease ABC subunit B [K03702]
  B0W47_03045: excinuclease ABC subunit C [K03703]
  B0W47_13635: DNA helicase II [K03657; EC 5.6.2.4]
  B0W47_10370: DNA polymerase I [K02335; EC 2.7.7.7]
  B0W47_03735: DNA ligase (NAD(+)) LigA [K01972; EC 6.5.1.2]

Name of this pathway: Nucleotide excision repair - Komagataeibacter nataicola
KEGG pathway kna03420
Class: Genetic Information Processing > Replication and repair
